A KEGG organism pathway
Organism: Brevibacillus sp. 7WMA2 (Prokaryotes > Bacteria > Bacilli > Brevibacillus)
Genes are placed on KEGG's reference pathway by orthology. The organism may not use every step.

[Genes]
  GOP56_10725: amino acid adenylation domain-containing protein [K12240; EC 6.2.1.69]
  GOP56_10745: salicylate synthase [K04783; EC 6.3.2.-]
  GOP56_10740: amino acid adenylation domain-containing protein [K04784]

This pathway is Biosynthesis of siderophore group nonribosomal peptides - Brevibacillus sp. 7WMA2.
KEGG pathway brw01053
Class: Metabolism > Metabolism of terpenoids and polyketides
